Organism: Halosimplex rubrum. Proteins placed by automatic annotation (unreviewed entries).

Sub-pathway: 5-aminolevulinate from L-glutamyl-tRNA(Glu)
Step 1 of 2: glutamyl-tRNA reductase (EC 1.2.1.70). Genes: hemA (HZS55_18345, A0A7D5TQS9)
  (S)-4-amino-5-oxopentanoate + tRNA(Glu) + NADP(+) = L-glutamyl-tRNA(Glu) + NADPH + H(+) [RHEA:12344]
Step 2 of 2: glutamate-1-semialdehyde 2,1-aminomutase (EC 5.4.3.8). Genes: hemL (HZS55_02575, A0A7D5T4Q1)
  (S)-4-amino-5-oxopentanoate = 5-aminolevulinate [RHEA:14265]

Sub-pathway: coproporphyrinogen-III from 5-aminolevulinate
Step 1 of 4: porphobilinogen synthase (EC 4.2.1.24). Genes: hemB (HZS55_03775, A0A7D5T523)
  2 5-aminolevulinate = porphobilinogen + 2 H2O + H(+) [RHEA:24064]

Pathway: protoporphyrin-IX biosynthesis (porphyrin-containing compound metabolism) in Halosimplex rubrum.
